Pathway: Teichoic acid biosynthesis - Rubrobacter radiotolerans
KEGG pathway rrd00552
Organism: Rubrobacter radiotolerans (Prokaryotes > Bacteria > Actinomycetota > Rubrobacter)
The steps and any description are KEGG's general ones. This genome's genes are matched to them by orthology.
Class: Metabolism > Glycan biosynthesis and metabolism

Reactions
  di-trans,poly-cis-Undecaprenyl diphosphate => di-trans,poly-cis-Undecaprenyl phosphate. di-trans,poly-cis-Undecaprenyl diphosphate + H2O <=> di-trans,poly-cis-Undecaprenyl phosphate + Orthophosphate (R05627, EC 3.6.1.27). Catalysed by undecaprenyl-diphosphatase: RradSPS_1222, RradSPS_3036.

Other genes on the map
  RradSPS_0115: cell envelope-related function transcriptional attenuator common domain [K01005; EC 2.7.8.-]
  RradSPS_1551: cell envelope-related function transcriptional attenuator common domain [K01005; EC 2.7.8.-]
